UMP biosynthesis via salvage pathway in Bifidobacterium simiarum

Class: Pyrimidine metabolism. Proteins placed by automatic annotation (unreviewed entries).

Sub-pathway: UMP from uracil
Step 1 of 1: uracil phosphoribosyltransferase (EC 2.4.2.9). Genes: upp (CSQ87_04710, A0A2M9HEU3)
  UMP + diphosphate = 5-phospho-alpha-D-ribose 1-diphosphate + uracil [RHEA:13017]
